Peptidyl-diphthamide biosynthesis in Haloferax litoreum

Class: Protein modification. Proteins placed by automatic annotation (unreviewed entries).

Member: diphthine synthase (EC 2.1.1.98). Genes: dphB (GJR96_00690, A0A6A8GCM2)
  2-[(3S)-amino-3-carboxypropyl]-L-histidyl-[translation elongation factor 2] + 3 S-adenosyl-L-methionine = diphthine-[translation elongation factor 2] + 3 S-adenosyl-L-homocysteine + 3 H(+) [RHEA:36415]
Member: 2-(3-amino-3-carboxypropyl)histidine synthase (EC 2.5.1.108). Genes: dph2 (GJR96_12245, A0A6A8GKW0)
  L-histidyl-[translation elongation factor 2] + S-adenosyl-L-methionine = 2-[(3S)-amino-3-carboxypropyl]-L-histidyl-[translation elongation factor 2] + S-methyl-5'-thioadenosine + H(+) [RHEA:36783]
